FMN biosynthesis in Acidocella aminolytica 101 = DSM 11237

Class: Cofactor biosynthesis. Proteins placed by automatic annotation (unreviewed entries).

Sub-pathway: FMN from riboflavin (ATP route)
Step 1 of 1: riboflavin kinase (EC 2.7.1.26); FAD synthase (EC 2.7.7.2). Genes: Aam_028_007 (A0A0D6PEW4)
  riboflavin + ATP = FMN + ADP + H(+) [RHEA:14357]
  FMN + ATP + H(+) = FAD + diphosphate [RHEA:17237]
